L-isoleucine biosynthesis in Calidithermus roseus

Class: Amino-acid biosynthesis. Proteins placed by automatic annotation (unreviewed entries).

Sub-pathway: 2-oxobutanoate from pyruvate
Step 1 of 3: (R)-citramalate synthase (EC 2.3.3.21). Genes: cimA (Mrose_00251, A0A399F479)
  pyruvate + acetyl-CoA + H2O = (3R)-citramalate + CoA + H(+) [RHEA:19045]

Sub-pathway: L-isoleucine from 2-oxobutanoate
Step 1 of 4: acetolactate synthase (EC 2.2.1.6). Genes: ilvH (Mrose_00246, A0A399EYM1), ilvB (Mrose_00245, A0A399F1T8)
  2 pyruvate + H(+) = (2S)-2-acetolactate + CO2 [RHEA:25249]
Step 2 of 4: ketol-acid reductoisomerase (NADP(+)) (EC 1.1.1.86); ketol-acid reductoisomerase [NAD(P)(+)] (EC 1.1.1.383). Genes: ilvC (Mrose_00247, A0A399F044)
  (2R)-2,3-dihydroxy-3-methylbutanoate + NADP(+) = (2S)-2-acetolactate + NADPH + H(+) [RHEA:22068]
  (2R,3R)-2,3-dihydroxy-3-methylpentanoate + NADP(+) = (S)-2-ethyl-2-hydroxy-3-oxobutanoate + NADPH + H(+) [RHEA:13493]
Step 3 of 4: dihydroxy-acid dehydratase (EC 4.2.1.9). Genes: ilvD (Mrose_02040, A0A399ET89)
  (2R)-2,3-dihydroxy-3-methylbutanoate = 3-methyl-2-oxobutanoate + H2O [RHEA:24809]
  (2R,3R)-2,3-dihydroxy-3-methylpentanoate = (S)-3-methyl-2-oxopentanoate + H2O [RHEA:27694]
Step 4 of 4: branched-chain-amino-acid transaminase (EC 2.6.1.42). Genes: ilvE (Mrose_00739, A0A399EZ79)
  L-valine + 2-oxoglutarate = 3-methyl-2-oxobutanoate + L-glutamate [RHEA:24813]
  L-isoleucine + 2-oxoglutarate = (S)-3-methyl-2-oxopentanoate + L-glutamate [RHEA:24801]
  L-leucine + 2-oxoglutarate = 4-methyl-2-oxopentanoate + L-glutamate [RHEA:18321]
